Pathway: Selenocompound metabolism - Cohnella sp. LGH
KEGG pathway cohl00450
Organism: Cohnella sp. LGH (Prokaryotes > Bacteria > Bacilli > Cohnella)
Derived from the reference map by orthology, which does not show that the pathway is active here.
Only part of this genome's gene assignments is listed here.
Class: Metabolism > Metabolism of other amino acids

Reactions:
  Hydrogen selenide => Selenophosphoric acid. ATP + Hydrogen selenide + H2O <=> AMP + Selenophosphoric acid + Orthophosphate (R03595, EC 2.7.9.3). Catalysed by selenide, water dikinase: selD (J4772_14370).
  L-Seryl-tRNA(Sec) + Selenophosphoric acid => L-Selenocysteinyl-tRNA(Sec). L-Seryl-tRNA(Sec) + Selenophosphoric acid <=> L-Selenocysteinyl-tRNA(Sec) + Orthophosphate (R08219, EC 2.9.1.1). Catalysed by L-seryl-tRNA(Ser) seleniumtransferase: J4772_24590.
  Selenate => Adenylyl selenate. ATP + Selenate <=> Diphosphate + Adenylyl selenate (R04929, EC 2.7.7.4). Catalysed by sulfate adenylyltransferase: sat (J4772_32345).
  Selenohomocysteine => L-Selenomethionine. Selenohomocysteine + 5-Methyltetrahydropteroyltri-L-glutamate <=> L-Selenomethionine + Tetrahydropteroyltri-L-glutamate (R09365, EC 2.1.1.13, 2.1.1.14). Catalysed by 5-methyltetrahydrofolate--homocysteine methyltransferase: metH (J4772_12175); 5-methyltetrahydropteroyltriglutamate--homocysteine methyltransferase: metE (J4772_14700).
  L-Selenomethionine => Selenomethionyl-tRNA(Met). ATP + L-Selenomethionine + tRNA(Met) <=> AMP + Diphosphate + Selenomethionyl-tRNA(Met) (R04773, EC 6.1.1.10). Catalysed by methionyl-tRNA synthetase: metG (J4772_10110).
  Selenite => Hydrogen selenide. Hydrogen selenide + 3 NADP+ + 3 H2O <=> Selenite + 3 NADPH + 5 H+ (R03596, EC 1.8.1.9). Catalysed by thioredoxin reductase (NADPH): trxB (J4772_28665).
  Methylselenic acid => Methaneselenol. 2 NADPH + 2 H+ + Methylselenic acid <=> 2 NADP+ + 2 H2O + Methaneselenol (R09372, EC 1.8.1.9). Catalysed by thioredoxin reductase (NADPH): trxB.
